Protein modification > lipidation > glycophosphatidylinositol (GPI) anchor addition > GPI pre-assembly > N-acetylglucosaminyl-phosphatidylinositol de-N-acetylase (PIG-L)
Vaccinium macrocarpon, MapMan bin assignment (PLAZA 5.0)

Identifier: 18.3.4.1.2
Parent bin: Protein modification > lipidation > glycophosphatidylinositol (GPI) anchor addition > GPI pre-assembly

Genes assigned to this bin (2):
- vmacro21453
- vmacro18667
